FoF1-type ATP synthase in Promethearchaeota archaeon bin132

Genome GCA_020343655.1 (Asgardarchaeota); 1 of 12 orthologous groups present.

- AtpE, FoF1-type ATP synthase, membrane subunit c/Archaeal/vacuolar-type H+-ATPase, subunit K (COG0636; EC 7.1.2.2): JSV23_03005 (UCD02006.1, 121 aa)
  ATP + H2O + 4 H(+)(in) = ADP + phosphate + 5 H(+)(out)
Not found in this genome: AtpA (COG0056), AtpD (COG0055), AtpG (COG0224), AtpH (COG0712), AtpC (COG0355), AtpB (COG0356), AtpF (COG0711), AtpI (COG3312), AtpZ (COG5336), Atp1 (COG5756), AtpR (COG5757)
